7-cyano-7-deazaguanine biosynthesis in Lysinibacillus telephonicus

Class: Purine metabolism. Proteins placed by automatic annotation (unreviewed entries).

Member: 6-carboxytetrahydropterin synthase (EC 4.1.2.50). Genes: EKG35_16710 (A0A3S0HHE1)
  7,8-dihydroneopterin 3'-triphosphate + H2O = 6-carboxy-5,6,7,8-tetrahydropterin + triphosphate + acetaldehyde + 2 H(+) [RHEA:27966]
